Organism: Petunia axillaris
Source: MapMan bin assignment (PLAZA 5.0)

Genes assigned to this bin (1):
- Peaxi162Scf00036g00158

MapMan bin: RNA biosynthesis > organelle machinery > RNA polymerase activities > plastid-encoded RNA polymerase (PEP) complex > essential co-factor components > component PAP7/TAC14
Identifier: 15.6.1.2.2.7
Parent bin: RNA biosynthesis > organelle machinery > RNA polymerase activities > plastid-encoded RNA polymerase (PEP) complex > essential co-factor components
